Organism: Plasmodium gonderi. Proteins placed by automatic annotation (unreviewed entries).

Other members. Genes: PGO_061760 (A0A1Y1JBX6)

Pathway: S-adenosylmethioninamine biosynthesis (amine and polyamine biosynthesis) in Plasmodium gonderi.
